A KEGG organism pathway
Organism: Spiroplasma kunkelii (Prokaryotes > Bacteria > Mycoplasmatota > Spiroplasma)
Genes are placed on KEGG's reference pathway by orthology. The organism may not use every step.
Only part of this genome's gene assignments is listed here.

Genes:
- secA (SKUN_00133): preprotein translocase subunit SecA [K03070; EC 7.4.2.8]
- secG (SKUN_001584): preprotein translocase subunit SecG [K03075]
- secY (SKUN_00262): preprotein translocase subunit SecY [K03076]
- ffh (SKUN_001035): signal recognition particle [K03106; EC 3.6.5.4]
- ftsY (SKUN_001575): fused signal recognition particle receptor [K03110]
- virD4 (SKUN_001311): type IV secretion system protein VirD4 [K03205; EC 7.4.2.8]
- SKUN_001349: TraG family protein [K03205; EC 7.4.2.8]
- SKUN_001682: TraG family protein [K03205; EC 7.4.2.8]
- SKUN_001683: TraG family protein [K03205; EC 7.4.2.8]
- SKUN_00898: TraG family protein [K03205; EC 7.4.2.8]
- yidC (SKUN_001715): YidC/Oxa1 family membrane protein insertase [K03217]
- secDF (SKUN_001263): SecD/SecF fusion protein [K12257]

The pathway described above: Bacterial secretion system - Spiroplasma kunkelii
KEGG pathway skn03070
Class: Environmental Information Processing > Membrane transport
